Organism: Powellomyces hirtus. Proteins placed by automatic annotation (unreviewed entries).

Other members. Genes: PhCBS80983_g05865 (A0A507DTR7)

Pathway: cellulose degradation (glycan metabolism) in Powellomyces hirtus.
